Organism: Malus domestica
Source: MapMan bin assignment (PLAZA 5.0)

Genes assigned to this bin (2):
- MD15G1115600
- MD08G1136900

MapMan bin: RNA biosynthesis > RNA polymerase II-dependent transcription > upstream transcription pausing > regulatory protein (BDR)
Identifier: 15.3.7.1
Parent bin: RNA biosynthesis > RNA polymerase II-dependent transcription > upstream transcription pausing
